Chorismate biosynthesis in Algicella marina

Class: Metabolic intermediate biosynthesis. Proteins placed by automatic annotation (unreviewed entries).

Sub-pathway: chorismate from D-erythrose 4-phosphate and phosphoenolpyruvate
Step 2 of 7: 3-dehydroquinate synthase (EC 4.2.3.4). Genes: aroB (GO499_08250, A0A6P1T0D9)
  7-phospho-2-dehydro-3-deoxy-D-arabino-heptonate = 3-dehydroquinate + phosphate [RHEA:21968]
Step 3 of 7: 3-dehydroquinate dehydratase (EC 4.2.1.10). Genes: aroQ (GO499_01635, A0A6P1SXA6)
  3-dehydroquinate = 3-dehydroshikimate + H2O [RHEA:21096]
Step 4 of 7: shikimate dehydrogenase (NADP(+)) (EC 1.1.1.25). Genes: aroE (GO499_16150, A0A6P1T4B2)
  shikimate + NADP(+) = 3-dehydroshikimate + NADPH + H(+) [RHEA:17737]
Step 5 of 7: shikimate kinase (EC 2.7.1.71). Genes: aroK (GO499_08255, A0A6P1T3U8)
  shikimate + ATP = 3-phosphoshikimate + ADP + H(+) [RHEA:13121]
Step 6 of 7: 3-phosphoshikimate 1-carboxyvinyltransferase (EC 2.5.1.19). Genes: aroA (GO499_00165, A0A6P1T656)
  3-phosphoshikimate + phosphoenolpyruvate = 5-O-(1-carboxyvinyl)-3-phosphoshikimate + phosphate [RHEA:21256]
Step 7 of 7: chorismate synthase (EC 4.2.3.5). Genes: aroC (GO499_12480, A0A6P1SZL9)
  5-O-(1-carboxyvinyl)-3-phosphoshikimate = chorismate + phosphate [RHEA:21020]
